Carbohydrate-active enzymes of one genome, by CAZy family (locus or protein name [GenBank protein]).
Glycoside Hydrolases (GH) in 66 proteins; GlycosylTransferases (GT) in 48 proteins; Polysaccharide Lyases (PL) in 8 proteins; Carbohydrate Esterases (CE) in 14 proteins; Carbohydrate-Binding Modules (CBM) in 27 proteins

GH1
  KJS96_013010 [UCU88225.1]
  KJS96_003835 [UCU90489.1]
  KJS96_020780 [UCU89642.1]
  KJS96_020905 [UCU89666.1]
  KJS96_002015 [UCU90157.1]
  KJS96_021030 [UCU89688.1]
GH3
  KJS96_001025 [UCU89974.1]
GH3+CBM92+CBM6
  KJS96_017920 [UCU89111.1]
GH4
  KJS96_020440 (LicH) [UCU89575.1]
  KJS96_014160 [UCU88425.1]
  KJS96_005975 [UCU90887.1]
  KJS96_001760 [UCU90109.1]
  KJS96_004435 (GlvA) [UCU90604.1]
GH5
  KJS96_009200 [UCU91496.1]
  KJS96_009205 [UCU91497.1]
GH5+CBM3
  KJS96_010415 [UCU91855.1]
GH8
  KJS96_006510 [UCU90991.1]
GH9+CBM3
  KJS96_009190 [UCU91494.1]
GH11
  KJS96_002980 [UCU90331.1]
GH12
  KJS96_016765 [UCU88894.1]
GH13
  KJS96_003440 [UCU90415.1]
  KJS96_004135 (TreC) [UCU90547.1]
  KJS96_003400 (AmyS) [UCU90407.1]
  KJS96_016750 [UCU88891.1]
GH16
  KJS96_015610 [UCU88693.1]
GH18
  KJS96_004075 [UCU90535.1]
  KJS96_001780 [UCU90113.1]
GH18+CBM5
  KJS96_001775 [UCU90112.1]
GH23
  KJS96_011105 [UCU87872.1]
  KJS96_006565 [UCU91002.1]
GH26
  KJS96_003785 [UCU90479.1]
GH28
  KJS96_017760 [UCU89081.1]
GH30
  KJS96_018105 [UCU91938.1]
GH31
  KJS96_010550 [UCU91732.1]
  KJS96_017915 (YicI) [UCU89110.1]
GH32
  KJS96_020085 [UCU89510.1]
  KJS96_020810 [UCU89648.1]
  KJS96_018490 [UCU91943.1]
GH32+CBM66
  KJS96_014455 [UCU88476.1]
GH33
  KJS96_017705 [UCU89070.1]
GH42
  KJS96_007265 [UCU91129.1]
  KJS96_021320 [UCU91976.1]
  KJS96_002310 [UCU90213.1]
GH43
  KJS96_006790 [UCU91817.1]
  KJS96_015445 [UCU91913.1]
  KJS96_021050 [UCU91972.1]
GH43+CBM6
  KJS96_018110 [UCU89145.1]
GH43+CBM91
  KJS96_014435 (XynB) [UCU88473.1]
  KJS96_004480 [UCU90613.1]
  KJS96_004475 [UCU90612.1]
GH48
  KJS96_009195 [UCU91495.1]
GH51
  KJS96_015405 [UCU88657.1]
GH53
  KJS96_021315 [UCU89741.1]
GH65
  KJS96_003435 [UCU90414.1]
GH68
  KJS96_018485 [UCU89212.1]
GH73
  KJS96_019085 [UCU89323.1]
  KJS96_019045 [UCU89315.1]
GH105
  KJS96_016090 [UCU88783.1]
  KJS96_007215 [UCU91120.1]
GH126
  KJS96_021090 [UCU91973.1]
GH171
  KJS96_001020 [UCU89973.1]
GT1
  KJS96_009590 (YjiC) [UCU91559.1]
  KJS96_002715 [UCU90288.1]
GT2
  KJS96_020860 [UCU91968.1]
  KJS96_004195 [UCU90559.1]
  KJS96_004570 [UCU90631.1]
  KJS96_010810 [UCU87819.1]
  KJS96_018935 [UCU89297.1]
  KJS96_021105 [UCU89701.1]
  KJS96_018405 [UCU89197.1]
  KJS96_018380 [UCU89192.1]
  KJS96_018390 [UCU89194.1]
  KJS96_020070 [UCU89507.1]
  KJS96_020710 [UCU89628.1]
GT4
  KJS96_019030 (fragment) [UCU89313.1]
  KJS96_010625 [UCU91746.1]
  KJS96_018930 [UCU89296.1]
  KJS96_019060 [UCU89318.1]
  KJS96_018960 [UCU89301.1]
  KJS96_011125 [UCU87876.1]
  KJS96_018410 [UCU89198.1]
  KJS96_012095 (BshA) [UCU88052.1]
  KJS96_018400 [UCU89196.1]
  KJS96_019020 [UCU91949.1]
  KJS96_013540 [UCU88324.1]
  KJS96_016230 [UCU88810.1]
  KJS96_019075 [UCU89321.1]
  KJS96_019080 [UCU89322.1]
GT4+GT2
  KJS96_004190 [UCU90558.1]
GT5
  KJS96_016405 (GlgA) [UCU88843.1]
GT8
  KJS96_020315 [UCU89553.1]
GT26
  KJS96_019010 [UCU91948.1]
GT28
  KJS96_016685 [UCU88878.1]
  KJS96_008495 (MurG) [UCU91365.1]
  KJS96_011810 [UCU88002.1]
GT35
  KJS96_016400 [UCU88842.1]
GT51
  KJS96_016885 [UCU88915.1]
  KJS96_012025 [UCU88039.1]
  KJS96_005710 [UCU90837.1]
  KJS96_019900 [UCU89475.1]
GT119
  KJS96_020135 [UCU89520.1]
  KJS96_020140 [UCU89521.1]
  KJS96_008490 (SpovE) [UCU91364.1]
  KJS96_003370 (FtsW) [UCU90402.1]
  KJS96_008315 [UCU91331.1]
  KJS96_003365 (RodA) [UCU90401.1]
GT122
  KJS96_018395 [UCU89195.1]
GTnc
  KJS96_004185 [UCU90557.1]
PL1
  KJS96_020590 [UCU89604.1]
  KJS96_007375 [UCU91149.1]
  KJS96_015560 [UCU91915.1]
PL3
  KJS96_018655 [UCU89243.1]
PL9
  KJS96_010445 [UCU91714.1]
PL11
  KJS96_007240 [UCU91125.1]
PL26
  KJS96_007270 [UCU91130.1]
PLnc
  KJS96_019055 [UCU89317.1]
CE4
  KJS96_004295 (PdaA) [UCU90579.1]
  KJS96_009265 [UCU91841.1]
  KJS96_012435 [UCU88117.1]
  KJS96_000980 (PdaB) [UCU89968.1]
  KJS96_005435 [UCU90785.1]
  KJS96_003395 [UCU90406.1]
CE7
  KJS96_001975 [UCU90149.1]
CE8
  KJS96_017685 [UCU89067.1]
CE9
  KJS96_021600 (NagA) [UCU89790.1]
CE12
  KJS96_020510 [UCU89589.1]
  KJS96_007260 [UCU91128.1]
  KJS96_007225 [UCU91122.1]
  KJS96_007245 [UCU91126.1]
CE14
  KJS96_012100 (Bshb1) [UCU91875.1]
CBM34+GH13
  KJS96_003410 [UCU90409.1]
CBM48+GH13
  KJS96_016420 (GlgB) [UCU88846.1]
CBM50
  KJS96_012380 [UCU88106.1]
  KJS96_014930 (SafA) [UCU88566.1]
  KJS96_007065 [UCU91091.1]
  KJS96_007900 [UCU91249.1]
  KJS96_015080 [UCU88594.1]
CBM50+CBM50
  KJS96_012415 [UCU88113.1]
  KJS96_011155 [UCU87882.1]
  KJS96_006910 [UCU91062.1]
  KJS96_005260 [UCU90751.1]
CBM50+CBM50+CBM50+CBM50
  KJS96_011475 [UCU87937.1]
CBM50+CBM50+GH18
  KJS96_009610 [UCU91563.1]
  KJS96_000255 [UCU89837.1]
CBM63
  KJS96_011510 [UCU87944.1]
CBM68+CBM48+GH13
  KJS96_015975 (PulA) [UCU88761.1]

Together, these records describe Bacillus paralicheniformis VITHBRA024.